A KEGG organism pathway
Organism: Candidatus Kaistella beijingensis (Prokaryotes > Bacteria > Bacteroidota > Kaistella)
Genes are placed on KEGG's reference pathway by orthology. The organism may not use every step.

[Reaction sequence 1]
1) D-Glucose 1-phosphate => dTDP-glucose. dTTP + D-Glucose 1-phosphate <=> Diphosphate + dTDP-glucose (R02328, EC 2.7.7.24). Catalysed by glucose-1-phosphate thymidylyltransferase: rfbA (J4771_06320), J4771_10815.
2) dTDP-glucose => dTDP-4-oxo-6-deoxy-D-glucose. dTDP-glucose <=> dTDP-4-oxo-6-deoxy-D-glucose + H2O (R06513, EC 4.2.1.46). Catalysed by dTDP-glucose 4,6-dehydratase: rfbB (J4771_06325).
3) dTDP-4-oxo-6-deoxy-D-glucose <=> dTDP-4-dehydro-beta-L-rhamnose (R06514, EC 5.1.3.13). Catalysed by dTDP-4-dehydrorhamnose 3,5-epimerase: rfbC (J4771_06330).
4) dTDP-4-dehydro-beta-L-rhamnose => dTDP-L-rhamnose. dTDP-L-rhamnose + NADP+ <=> dTDP-4-dehydro-beta-L-rhamnose + NADPH + H+ (R02777, EC 1.1.1.133). Catalysed by dTDP-4-dehydrorhamnose reductase: rfbD (J4771_07680).

[Further reactions]
- dTDP-6-deoxy-beta-L-talose <=> dTDP-L-rhamnose (R10279, EC 5.1.3.25). Catalysed by dTDP-L-rhamnose 4-epimerase: J4771_12895.

[Compounds on the reference map, across all species]
D-Glucose 1-phosphate; dTDP-4-dehydro-beta-L-rhamnose; dTDP-glucose; dTDP-6-deoxy-beta-L-talose; dTDP-L-rhamnose; dTDP-4-amino-4,6-dideoxy-D-glucose; dTDP-D-glucuronate; dTDP-3,4-dioxo-2,6-dideoxy-D-glucose; dTDP-D-fucose; dTDP-4-dimethylamino-4,6-dideoxy-5-C-methyl-D-allose; dTDP-4-oxo-5-C-methyl-L-rhamnose; dTDP-4-amino-4,6-dideoxy-5-C-methyl-D-allose; dTDP-4-oxo-6-deoxy-D-glucose; dTDP-3-oxo-6-deoxy-D-glucose; dTDP-3-oxo-4,6-dideoxy-D-glucose; dTDP-3-amino-3,4,6-trideoxy-D-glucose; dTDP-D-desosamine; dTDP-6-deoxy-D-allose; dTDP-3-methyl-4-oxo-2,6-dideoxy-L-allose; dTDP-L-mycarose; Maltol; dTDP-L-megosamine; dTDP-L-olivose; dTDP-L-oleandrose; dTDP-4-oxo-2,6-dideoxy-D-glucose; dTDP-3-amino-3,6-dideoxy-D-glucose; dTDP-4-oxo-6-deoxy-D-allose; dTDP-4-oxo-2,6-dideoxy-L-mannose; dTDP-4-oxo-2,6-dideoxy-D-allose; dTDP-D-mycaminose; dTDP-3-amino-2,3,6-trideoxy-4-keto-D-glucose; dTDP-5-dimethyl-L-lyxose; dTDP-3-oxo-2,6-dideoxy-D-glucose; dTDP-2,6-dideoxy-D-kanosamine; dTDP-D-angolosamine; dTDP-4-oxo-2,3,6-trideoxy-D-glucose; dTDP-4-amino-2,3,4,6-tetradeoxy-D-glucose; dTDP-D-forosamine; dTDP-3-methyl-4-oxo-2,6-dideoxy-D-glucose; dTDP-3-amino-3,6-dideoxy-alpha-D-galactopyranose; dTDP-3-dimethylamino-3,6-dideoxy-alpha-D-galactopyranose; dTDP-3-dehydro-6-deoxy-alpha-D-galactopyranose; dTDP-3-acetamido-3,6-dideoxy-alpha-D-galactopyranose; dTDP-alpha-D-fucofuranose; dTDP-3-O-methyl-4-oxo-2,6-dideoxy-L-mannose; dTDP-3-N,N-dimethylamino-2,3,6-trideoxy-4-keto-D-glucose; dTDP-3-N,N-dimethylamino-4-oxo-2,3,6-trideoxy-L-allose; dTDP-4-hydroxyamino-4,6-dideoxy-alpha-D-glucose; dTDP-4-deoxy-4-thio-alpha-D-digitoxose; dTDP-3-O-methyl-beta-L-rhamnose; dTDP-4-oxo-alpha-D-xylose; dTDP-4-oxo-2-deoxy-alpha-D-pentos-2-ene; dTDP-4-oxo-2-deoxy-beta-L-xylose; dTDP-4-amino-2,4-dideoxy-beta-L-xylose; dTDP-4-methylamino-2,4-dideoxy-beta-L-xylose; dTDP-4-ethylamino-3-O-methyl-2,4-dideoxy-L-threo-pentopyranose; dTDP-3-methyl-4-oxo-alpha-D-ribopyranose; dTDP-madurosamine

The pathway described above: Polyketide sugar unit biosynthesis - Candidatus Kaistella beijingensis
KEGG pathway kbe00523
Class: Metabolism > Metabolism of terpenoids and polyketides

[Modules complete in this genome]
- dTDP-L-Rha biosynthesis, Glc-1P => dTDP-L-Rha (M00793)

[Related pathways]
- Novobiocin biosynthesis; Amino sugar and nucleotide sugar metabolism; Streptomycin biosynthesis
